Organism: Erigeron canadensis
Source: MapMan bin assignment (PLAZA 5.0)

Genes assigned to this bin (3):
- ECA238G0514
- ECA233G5806
- ECA238G2191

MapMan bin: Protein modification > phosphorylation > CMGC protein kinase superfamily > protein kinase (SRPK)
Identifier: 18.4.3.5
Parent bin: Protein modification > phosphorylation > CMGC protein kinase superfamily
